# Propanoate metabolism - Duncaniella sp. B8
KEGG pathway dun00640
Organism: Duncaniella sp. B8 (Prokaryotes > Bacteria > Bacteroidota > Duncaniella)
The steps and any description are KEGG's general ones. This genome's genes are matched to them by orthology.
Class: Metabolism > Carbohydrate metabolism

## Propanoyl-CoA metabolism, propanoyl-CoA => succinyl-CoA (module M00741, partly present)
(1) Propanoyl-CoA => (S)-Methylmalonyl-CoA. Reaction R01859. No gene is listed for this step.
(2) (S)-Methylmalonyl-CoA <=> (R)-Methylmalonyl-CoA. (R)-Methylmalonyl-CoA <=> (S)-Methylmalonyl-CoA (R02765, EC 5.1.99.1). Catalysed by methylmalonyl-CoA/ethylmalonyl-CoA epimerase: mce (FDZ78_08535).
(3) (R)-Methylmalonyl-CoA <=> Succinyl-CoA (R00833, EC 5.4.99.2). Catalysed by methylmalonyl-CoA mutase: mutA (FDZ78_10160), scpA (FDZ78_10165).

## Further reactions
  Propanoyl phosphate <=> Propanoyl-CoA. Propanoyl-CoA + Orthophosphate <=> Propanoyl phosphate + CoA (R00921, EC 2.3.1.8). Catalysed by phosphate acetyltransferase: pta (FDZ78_00775).
  Enzyme N6-(dihydrolipoyl)lysine => Enzyme N6-(lipoyl)lysine. Enzyme N6-(dihydrolipoyl)lysine + NAD+ <=> Enzyme N6-(lipoyl)lysine + NADH + H+ (R07618, EC 1.8.1.4). Catalysed by dihydrolipoyl dehydrogenase: lpdA (FDZ78_14065).
  Propanoate <=> Propanoyl phosphate. ATP + Propanoate <=> ADP + Propanoyl phosphate (R01353, EC 2.7.2.1). Catalysed by acetate kinase: FDZ78_00780.
  Glycerone phosphate => Methylglyoxal. Glycerone phosphate <=> Methylglyoxal + Orthophosphate (R01016, EC 4.2.3.3). Catalysed by methylglyoxal synthase: FDZ78_03275.
